IMP biosynthesis via salvage pathway in Pangasianodon hypophthalmus

Class: Purine metabolism. Proteins placed by automatic annotation (unreviewed entries).

Sub-pathway: IMP from AMP
Step 1 of 1: AMP deaminase (EC 3.5.4.6). Genes: PHYPO_G00110500 (A0A5N5L2B9), PHYPO_G00022670 (A0A5N5MV82), PHYPO_G00232470 (A0A5N5NIS9), PHYPO_G00230320 (A0A5N5NKG1), PHYPO_G00213750 (A0A5N5P6C8)
  AMP + H2O + H(+) = IMP + NH4(+) [RHEA:14777]

Sub-pathway: IMP from hypoxanthine
Step 1 of 1: hypoxanthine phosphoribosyltransferase (EC 2.4.2.8). Genes: PHYPO_G00198240 (A0A5N5PJ09), PHYPO_G00010860 (A0A5N5Q5F9)
  IMP + diphosphate = hypoxanthine + 5-phospho-alpha-D-ribose 1-diphosphate [RHEA:17973]
Step 1 of 1: hypoxanthine phosphoribosyltransferase (EC 2.4.2.8). Genes: PHYPO_G00245180 (A0A5N5NFG7), PHYPO_G00223040 (A0A5N5NW57)
  IMP + diphosphate = hypoxanthine + 5-phospho-alpha-D-ribose 1-diphosphate [RHEA:17973]
  GMP + diphosphate = guanine + 5-phospho-alpha-D-ribose 1-diphosphate [RHEA:25424]
